L-leucine biosynthesis in Pyrobaculum calidifontis JCM 11548

Class: Amino-acid biosynthesis. Proteins placed by automatic annotation (unreviewed entries).

Sub-pathway: L-leucine from 3-methyl-2-oxobutanoate
Step 4 of 4: branched-chain-amino-acid transaminase (EC 2.6.1.42). Genes: ilvE (Pcal_1756, A3MX06)
  L-leucine + 2-oxoglutarate = 4-methyl-2-oxopentanoate + L-glutamate [RHEA:18321]
  L-valine + 2-oxoglutarate = 3-methyl-2-oxobutanoate + L-glutamate [RHEA:24813]
  L-isoleucine + 2-oxoglutarate = (S)-3-methyl-2-oxopentanoate + L-glutamate [RHEA:24801]
